D-glycero-D-manno-heptose 7-phosphate biosynthesis in Paraburkholderia bryophila

Class: Carbohydrate biosynthesis. Proteins placed by automatic annotation (unreviewed entries).

Sub-pathway: D-glycero-alpha-D-manno-heptose 7-phosphate and D-glycero-beta-D-manno-heptose 7-phosphate from sedoheptulose 7-phosphate
Step 1 of 1: D-sedoheptulose-7-phosphate isomerase (EC 5.3.1.28). Genes: gmhA (GGD40_002372, A0A7Z0B776)
  2 D-sedoheptulose 7-phosphate = D-glycero-alpha-D-manno-heptose 7-phosphate + D-glycero-beta-D-manno-heptose 7-phosphate [RHEA:27489]
